Organism: Neorhizobium lilium. Proteins placed by automatic annotation (unreviewed entries).

Member: glucosamine-1-phosphate N-acetyltransferase (EC 2.3.1.157); UDP-N-acetylglucosamine diphosphorylase (EC 2.7.7.23). Genes: glmU (EPK99_17115, A0A444LC63)
  alpha-D-glucosamine 1-phosphate + acetyl-CoA = N-acetyl-alpha-D-glucosamine 1-phosphate + CoA + H(+) [RHEA:13725]
  N-acetyl-alpha-D-glucosamine 1-phosphate + UTP + H(+) = UDP-N-acetyl-alpha-D-glucosamine + diphosphate [RHEA:13509]
Member: UDP-3-O-(3-hydroxymyristoyl)glucosamine N-acyltransferase (EC 2.3.1.191). Genes: lpxD (EPK99_18055, A0A3S3SAT7)
  a UDP-3-O-[(3R)-3-hydroxyacyl]-alpha-D-glucosamine + a (3R)-hydroxyacyl-[ACP] = a UDP-2-N,3-O-bis[(3R)-3-hydroxyacyl]-alpha-D-glucosamine + holo-[ACP] + H(+) [RHEA:53836]

Pathway: LPS lipid A biosynthesis (bacterial outer membrane biogenesis) in Neorhizobium lilium.
